A KEGG organism pathway
Organism: Boseongicola sp. MH-Pat-all_autometa_1-3 (Prokaryotes > Bacteria > Alphaproteobacteria > Boseongicola)
The steps and any description are KEGG's general ones. This genome's genes are matched to them by orthology.
Only part of this genome's gene assignments is listed here.

[Reactions]
  L-Alanine => L-Alanyl-tRNA. ATP + L-Alanine + tRNA(Ala) <=> AMP + Diphosphate + L-Alanyl-tRNA (R03038, EC 6.1.1.7). Catalysed by alanyl-tRNA synthetase: alaS (GKR98_05225).
  L-Arginine => L-Arginyl-tRNA(Arg). ATP + L-Arginine + tRNA(Arg) <=> AMP + Diphosphate + L-Arginyl-tRNA(Arg) (R03646, EC 6.1.1.19). Catalysed by arginyl-tRNA synthetase: GKR98_04330.
  L-Asparaginyl-tRNA(Asn) => L-Aspartyl-tRNA(Asn). L-Asparaginyl-tRNA(Asn) + L-Glutamate + Orthophosphate + ADP <=> L-Aspartyl-tRNA(Asn) + L-Glutamine + ATP + H2O (R04212, EC 6.3.5.6). Catalysed by aspartyl-tRNA(Asn)/glutamyl-tRNA(Gln) amidotransferase subunit B: gatB (GKR98_07735); aspartyl-tRNA(Asn)/glutamyl-tRNA(Gln) amidotransferase subunit C: gatC (GKR98_02580).
  Glutaminyl-tRNA => L-Glutamyl-tRNA(Gln). Glutaminyl-tRNA + L-Glutamate + Orthophosphate + ADP <=> L-Glutamyl-tRNA(Gln) + L-Glutamine + ATP + H2O (R03905, EC 6.3.5.7). Catalysed by aspartyl-tRNA(Asn)/glutamyl-tRNA(Gln) amidotransferase subunit B: gatB; aspartyl-tRNA(Asn)/glutamyl-tRNA(Gln) amidotransferase subunit C: gatC.
  Glycine => Glycyl-tRNA(Gly). ATP + Glycine + tRNA(Gly) <=> AMP + Diphosphate + Glycyl-tRNA(Gly) (R03654, EC 6.1.1.14). Catalysed by glycyl-tRNA synthetase alpha chain: GKR98_16860.
  L-Isoleucine => L-Isoleucyl-tRNA(Ile). ATP + L-Isoleucine + tRNA(Ile) <=> AMP + Diphosphate + L-Isoleucyl-tRNA(Ile) (R03656, EC 6.1.1.5). Catalysed by isoleucyl-tRNA synthetase: GKR98_15900.
  L-Phenylalanine => L-Phenylalanyl-tRNA(Phe). ATP + L-Phenylalanine + tRNA(Phe) <=> AMP + Diphosphate + L-Phenylalanyl-tRNA(Phe) (R03660, EC 6.1.1.20). Catalysed by phenylalanyl-tRNA synthetase alpha chain: pheS (GKR98_16110).
  L-Serine => L-Seryl-tRNA(Ser). ATP + L-Serine + tRNA(Ser) <=> AMP + Diphosphate + L-Seryl-tRNA(Ser) (R03662, EC 6.1.1.11). Catalysed by seryl-tRNA synthetase: serS (GKR98_03850).
  L-Threonine => L-Threonyl-tRNA(Thr). ATP + L-Threonine + tRNA(Thr) <=> AMP + Diphosphate + L-Threonyl-tRNA(Thr) (R03663, EC 6.1.1.3). Catalysed by threonyl-tRNA synthetase: thrS (GKR98_01825).
  L-Tryptophan => L-Tryptophanyl-tRNA(Trp). ATP + L-Tryptophan + tRNA(Trp) <=> AMP + Diphosphate + L-Tryptophanyl-tRNA(Trp) (R03664, EC 6.1.1.2). Catalysed by tryptophanyl-tRNA synthetase: trpS (GKR98_07335).
  L-Aspartate => L-Aspartyl-tRNA(Asp). tRNA(Asp) + L-Aspartate + ATP <=> L-Aspartyl-tRNA(Asp) + Diphosphate + AMP (R05577, EC 6.1.1.12). Catalysed by aspartyl-tRNA synthetase: aspS (GKR98_07155).
  L-Serine => L-Seryl-tRNA(Sec). ATP + L-Serine + tRNA(Sec) <=> AMP + Diphosphate + L-Seryl-tRNA(Sec) (R08218, EC 6.1.1.11). Catalysed by seryl-tRNA synthetase: serS.

[Other genes on the map]
  GKR98_13680: tRNA-Arg [K14219]

Name of this pathway: Aminoacyl-tRNA biosynthesis - Boseongicola sp. MH-Pat-all_autometa_1-3
KEGG pathway bosg00970
Class: Genetic Information Processing > Translation
